Organism: Triticum aestivum
Source: MapMan bin assignment (PLAZA 5.0)

Biosynthesis (12):
LOC606345, LOC123119862, LOC123158946, LOC543031, LOC123180289, LOC123167324, LOC123148878, LOC123143989, LOC123110039, LOC123136493, LOC123102666, LOC543030

Degradation (13):
LOC123102777, LOC123135861, LOC123110975, LOC123189350, LOC123143384, LOC123045600, LOC123128391, LOC123131885, LOC123138250, TraesCS6A03G0971400, LOC123053442, LOC123145510, LOC123119986

S-transferase activities (324):
LOC123146933, LOC123075686, LOC123189257, LOC123061821, TraesCS3B03G1431300, LOC123049460, LOC543445, LOC123088395, LOC123068512, LOC123125680, LOC123177276, LOC123088398, LOC123123846, LOC123074672, LOC123072460, LOC123090954, LOC123098075, LOC123176176, LOC123115484, LOC123119439, TraesCS2D03G1290000, LOC123125947, LOC123098663, LOC123054874, LOC123151091,
LOC123072490, LOC123059200, LOC123066616, LOC123184377, LOC123116306, LOC123089437, LOC123058829, LOC123058064, LOC123181402, LOC123065572, LOC123143964, LOC123075648, LOC123083297, LOC123120407, LOC123159605, LOC123166282, LOC123060567, LOC123045503, LOC123072659, LOC123059826, TraesCS5A03G0618400, LOC123112214, LOC123162322, LOC123059064, LOC123050547,
LOC123072462, LOC123102257, LOC123054859, LOC123075642, LOC123167106, LOC543412, LOC123187758, LOC123073694, LOC123186666, LOC123170383, TraesCS1B03G0574500, LOC123161114, LOC123168062, LOC123169007, LOC123038652, LOC123110432, LOC123107979, LOC123119209, LOC123072482, LOC123088221, TraesCS3A03G0896800, LOC123067927, LOC123103131, LOC123059386, LOC123091339,
LOC123119187, LOC123104422, LOC123169484, LOC123042869, LOC123091737, LOC543345, LOC123146974, LOC123042868, LOC123112719, LOC123075294, LOC123125619, LOC123049427, LOC123185485, LOC123105844, LOC543002, LOC123124732, TraesCS2B03G0589200, LOC123084194, LOC123162113, LOC123153836, LOC123075644, LOC101290599, LOC123186513, LOC123155707, LOC123157412,
LOC123094934, LOC123161543, LOC123102055, LOC123097840, LOC123115480, TraesCS2B03G1334300, LOC123125500, LOC542991, LOC123075627, LOC123081538, LOC123075678, LOC123152924, LOC100037523, LOC123049416, LOC123098903, LOC542993, LOC123123838, LOC123069127, LOC123075291, LOC123051368, LOC123190713, LOC123106388, LOC123112175, LOC123065702, LOC123149126,
LOC123135039, LOC123117115, LOC123170685, LOC123042321, LOC123081849, TraesCS5D03G0952400, LOC123186665, LOC123111325, LOC123075634, LOC123168221, LOC123050746, TraesCS1D03G0034400, LOC123080445, LOC123053353, LOC123114527, TraesCS7A03G0135300, LOC543001, LOC123075393, LOC123153182, LOC123106989, LOC123089268, LOC123083427, LOC123079264, LOC123075623, TraesCS7D03G1055700,
LOC123075635, TraesCS5D03G0615500, TraesCS3A03G1049200, LOC123077008, LOC123181393, TraesCS5B03G0141600, LOC123152522, LOC123159182, LOC123191137, LOC123083518, LOC123103037, LOC123093209, LOC123055635, LOC123181396, LOC123166146, LOC123185209, LOC123097837, TraesCS4A03G1069200, LOC123066627, TraesCS7B03G0154400, LOC123151973, LOC123072060, TraesCS5A03G0967700, LOC123062150, LOC123060566,
LOC123092522, LOC123119188, LOC123066628, LOC123069128, LOC123052522, LOC123093642, LOC123042648, LOC123049448, TraesCS3A03G0745100, LOC123168278, LOC123066618, LOC123125634, LOC123154315, LOC123165834, LOC123067566, LOC123098904, LOC542999, LOC123089438, LOC123075292, LOC123117151, LOC123067457, LOC123162490, LOC123066621, LOC123116382, LOC123095001,
LOC123085509, LOC123125718, LOC123042870, TraesCS5B03G0049200, LOC123123822, LOC123075638, TraesCS7B03G1197500, LOC123075288, TraesCS3A03G1145400, LOC123132399, LOC123152656, TraesCS1A03G0502900, LOC123182017, LOC123162224, LOC123136460, LOC123102955, LOC123042649, LOC123165529, LOC123181397, LOC123108322, LOC542994, LOC123190330, LOC123077647, LOC123066245, LOC123085511,
LOC123123831, LOC123088249, LOC123049437, LOC123180474, LOC123050742, LOC123168658, LOC123059062, LOC123122197, LOC123165819, LOC123080845, LOC101290600, LOC123169443, LOC123060030, LOC123188399, LOC123154307, LOC123059391, LOC123075442, LOC123088224, LOC123124021, LOC123181403, LOC123050743, LOC123168671, LOC123102893, LOC123097838, LOC123075290,
LOC123159948, LOC123106378, TraesCS2A03G1323500, LOC123107773, LOC123152392, LOC123091330, LOC123149203, LOC123090955, LOC123094889, LOC123181394, LOC123100500, LOC123136473, LOC123140723, LOC123048324, LOC123168242, LOC123177190, LOC123092521, LOC100037646, LOC123165867, LOC123110696, LOC123072192, TraesCS2A03G1323900, LOC123075633, LOC123125737, LOC123049405,
LOC123063260, LOC123105845, LOC123088233, LOC123055381, LOC123115468, LOC123150619, LOC123107949, LOC123116109, LOC123157431, LOC123064358, LOC123067933, LOC123066604, TraesCS7A03G0306500, LOC123122198, TraesCS3A03G1018600, LOC123075032, LOC123066381, LOC123123837, LOC123091347, LOC123168641, LOC123077646, LOC542992, LOC123143965, LOC123136463, TraesCS1D03G0034100,
LOC123066343, LOC123063159, LOC123066619, LOC123116918, LOC123176148, LOC123085512, LOC123136461, LOC123083424, LOC123091355, LOC123066617, LOC123077625, LOC123181399, LOC123087725, LOC123083239, LOC123104423, LOC123098902, LOC123066248, LOC123065990, LOC123132741, LOC123093641, LOC543369, LOC123181392, TraesCS1D03G0221500, LOC123041772

MapMan bin: Redox homeostasis > glutathione-based redox regulation
Identifier: 10.3
Parent bin: Redox homeostasis
Child terms with annotated genes: Redox homeostasis > glutathione-based redox regulation > glutathione biosynthesis (12); Redox homeostasis > glutathione-based redox regulation > glutathione degradation (13); Redox homeostasis > glutathione-based redox regulation > glutathione S-transferase activities (324)
